starch biosynthesis in Minicystis rosea
Subsystem of Minicystis-rosea (paromita98/RECONSTRUCTION-OF-GENOME-SCALE-METABOLIC-MODEL), a genome-scale metabolic model of Minicystis rosea. It holds 15 reactions and 9 genes.

1. ATP:alpha-D-glucose-1-phosphate adenylyltransferase, EC 2.7.7.27
   ATP + Glucose-1-phosphate <=> PPi + ADPglucose  (cytosol)
   Genes: NZ_CP016211_1_12890611_12891828

2. glycogen synthase (ADPGlc), EC 2.4.1.21
   ADPglucose + glycogen(n-1) => ADP + Glycogen  (cytosol)
   Genes: NZ_CP016211_1_3530826_3532244 or NZ_CP016211_1_3920977_3919538 or NZ_CP016211_1_7591035_7592468

3. 1,4-alpha-glucan branching enzyme, EC 2.4.1.18
   Amylose <=> Glycogen  (cytosol)
   Genes: NZ_CP016211_1_15517544_15519835

4. alpha-D-Glucose 1-phosphate 1,6-phosphomutase, EC 5.4.2.2, 2.7.5.1
   Glucose-1-phosphate <=> D-glucose-6-phosphate  (cytosol)
   Genes: NZ_CP016211_1_10477522_10476173 or NZ_CP016211_1_7344717_7343209

5. D-glucose-6-phosphate aldose-ketose-isomerase, EC 5.3.1.9
   D-glucose-6-phosphate <=> D-fructose-6-phosphate  (cytosol)
   Genes: NZ_CP016211_1_420588_422153

6. beta-D-Glucose 6-phosphate ketol-isomerase, EC 5.3.1.9
   beta-D-Glucose 6-phosphate <=> D-fructose-6-phosphate  (cytosol)
   Genes: NZ_CP016211_1_420588_422153

7. alpha-D-Glucose 6-phosphate ketol-isomerase, EC 5.3.1.9
   D-glucose-6-phosphate <=> beta-D-Glucose 6-phosphate  (cytosol)
   Genes: NZ_CP016211_1_420588_422153

8. alpha-D-glucose 1,6-phosphomutase, EC 5.4.2.2, 2.7.5.1
   Glucose-1-phosphate <=> beta-D-Glucose 6-phosphate  (cytosol)
   Genes: NZ_CP016211_1_10477522_10476173 or NZ_CP016211_1_7344717_7343209

9. D-Ribose 1,5-phosphomutase, EC 5.4.2.2, 2.7.5.1
   Ribose 1-phosphate <=> ribose-5-phosphate  (cytosol)
   Genes: NZ_CP016211_1_10477522_10476173 or NZ_CP016211_1_7344717_7343209

10. alpha-D-Hexose 1-phosphate 1,6-phosphomutase, EC 5.4.2.2, 2.7.5.1
   alpha-D-Hexose 1-phosphate <=> alpha-D-Hexose 6-phosphate  (cytosol)
   Genes: NZ_CP016211_1_10477522_10476173 or NZ_CP016211_1_7344717_7343209

11. 1,4-alpha-glucan branching enzyme (glycogen -> bglycogen), EC 2.4.1.18
   branching glycogen => Glycogen  (cytosol)
   Genes: NZ_CP016211_1_15517544_15519835

12. D-Ribose 1,5-phosphomutase, EC 5.4.2.2, 2.7.5.1
   Ribose 1-phosphate <=> alpha-D-Ribose 5-phosphate  (cytosol)
   Genes: NZ_CP016211_1_10477522_10476173 or NZ_CP016211_1_7344717_7343209

13. alpha-D-Glucose 6-phosphate ketol-isomerase, EC 5.3.1.9
   6-O-phosphonato-alpha-D-glucopyranose <=> 6-O-phosphonato-beta-D-fructofuranose  (cytosol)
   Genes: NZ_CP016211_1_420588_422153

14. rxn90051_c0, EC 2.4.1.21
   H2O + 4 ATP + 4 Glucose-1-phosphate => 4 ADP + 4 PPi + glycogen(n-1)  (cytosol)
   Genes: NZ_CP016211_1_3530826_3532244 or NZ_CP016211_1_3920977_3919538 or NZ_CP016211_1_7591035_7592468

15. debranching enzyme, glycogen α-1,6-glucanohydrolase, EC 3.2.1.68
   H2O + Glycogen => Maltose + Amylotriose  (extracellular space)
   Genes: NZ_CP016211_1_3651969_3649900

Genes: NZ_CP016211_1_420588_422153, NZ_CP016211_1_12890611_12891828, NZ_CP016211_1_10477522_10476173, NZ_CP016211_1_7344717_7343209, NZ_CP016211_1_15517544_15519835, NZ_CP016211_1_3530826_3532244, NZ_CP016211_1_3920977_3919538, NZ_CP016211_1_7591035_7592468, NZ_CP016211_1_3651969_3649900